EMBL GEMs Hyphomonas neptunium ATCC 15444: Fatty Acid Degradation
Organism: Hyphomonas neptunium ATCC 15444
3 reactions and 5 genes.
The model file names no subsystems; reactions are grouped by the subsystem or pathway that their identifiers have in BiGG, VMH, KEGG or MetaCyc, so a group may be only a fragment of its pathway.

1. Acyl-CoA dehydrogenase (butanoyl-CoA), EC 1.3.99.2
   Crotonoyl-CoA + H+ + NADH → Butanoyl-CoA + NAD+  (cytosol)
   Genes: WP_011645927.1 or WP_011647786.1

2. Acyl-CoA dehydrogenase (hexanoyl-CoA), EC 1.3.1.44
   H+ + Trans-Hex-2-enoyl-CoA + NADH → Hexanoyl-CoA (n-C6:0CoA) + NAD+  (cytosol)
   Genes: WP_011645927.1

3. Fatty acid  CoA ligase  tetradecanoate
   ATP + CoA + Tetradecanoate (n-C14:0) → AMP + Diphosphate + Tetradecanoyl-CoA (n-C14:0CoA)  (cytosol)
   Genes: WP_011646603.1 or WP_011646836.1 or WP_011647437.1